Organism: Bacteriovorax stolpii. Proteins placed by automatic annotation (unreviewed entries).

Member: phosphatidylglycerol--prolipoprotein diacylglyceryl transferase (EC 2.5.1.145). Genes: lgt (C0V70_02115, A0A2K9NN19)
  L-cysteinyl-[prolipoprotein] + a 1,2-diacyl-sn-glycero-3-phospho-(1'-sn-glycerol) = an S-1,2-diacyl-sn-glyceryl-L-cysteinyl-[prolipoprotein] + sn-glycerol 1-phosphate + H(+) [RHEA:56712]

Pathway: lipoprotein biosynthesis (diacylglyceryl transfer) (protein modification) in Bacteriovorax stolpii.
